MapMan bin: Protein translocation > chloroplast > thylakoid membrane Sec1 translocation system > component SecY1
Species: Oryza alta
Database: MapMan bin assignment (PLAZA 5.0)
Identifier: 23.1.5.2
Parent bin: Protein translocation > chloroplast > thylakoid membrane Sec1 translocation system

Genes assigned to this bin (2):
- GWHGAZTO047421
- GWHGAZTO094086
